A KEGG organism pathway
Organism: Prunus mume (Japanese apricot) (Eukaryotes > Plants > Eudicots > Rose family)
Genes are placed on KEGG's reference pathway by orthology. The organism may not use every step.

Reactions
  Cinnamoyl-CoA => p-Coumaroyl-CoA. Cinnamoyl-CoA + [Reduced NADPH---hemoprotein reductase] + Oxygen <=> p-Coumaroyl-CoA + [Oxidized NADPH---hemoprotein reductase] + H2O (R08815, EC 1.14.14.91). Catalysed by trans-cinnamate 4-monooxygenase: 103323718, C4H (103339178).
  p-Coumaroyl-CoA => 4-Coumaroylshikimate. p-Coumaroyl-CoA + Shikimate <=> CoA + 4-Coumaroylshikimate (R02416, EC 2.3.1.133). Catalysed by shikimate O-hydroxycinnamoyltransferase: GLC (103318826), 103321906, 103321939, 103321941, 103321944, 103321945, 103321947, 103322001, 103322002, 103323133, SHT (103323575), 103323576, 103325757, 103325763, 103325765, 103328190, 103328191, 103328213, 103328214, 103328216, 103330639, 103330667, 103335795, 103339039.
  4-Coumaroylshikimate => 5-O-Caffeoylshikimic acid. 4-Coumaroylshikimate + [Reduced NADPH---hemoprotein reductase] + Oxygen <=> 5-O-Caffeoylshikimic acid + [Oxidized NADPH---hemoprotein reductase] + H2O (R06582, EC 1.14.14.96). Catalysed by 5-O-(4-coumaroyl)-D-quinate 3'-monooxygenase: 103319005, 103319006, 103319007.
  5-O-Caffeoylshikimic acid => Caffeoyl-CoA. 5-O-Caffeoylshikimic acid + CoA <=> Caffeoyl-CoA + Shikimate (R07433, EC 2.3.1.133). Catalysed by shikimate O-hydroxycinnamoyltransferase: GLC, 103321906, 103321939, 103321941, 103321944, 103321945, 103321947, 103322001, 103322002, 103323133, SHT, 103323576, 103325757, 103325763, 103325765, 103328190, 103328191, 103328213, 103328214, 103328216, 103330639, 103330667, 103335795, 103339039.
  Caffeoyl-CoA => Feruloyl-CoA. S-Adenosyl-L-methionine + Caffeoyl-CoA <=> S-Adenosyl-L-homocysteine + Feruloyl-CoA (R01942, EC 2.1.1.104). Catalysed by caffeoyl-CoA O-methyltransferase: 103331366, CCOAOMT1 (103335243), 103340769, 103340770.
  p-Coumaroyl-CoA => p-Coumaroyl quinic acid. p-Coumaroyl-CoA + Quinate <=> CoA + p-Coumaroyl quinic acid (R07432, EC 2.3.1.133). Catalysed by shikimate O-hydroxycinnamoyltransferase: GLC, 103321906, 103321939, 103321941, 103321944, 103321945, 103321947, 103322001, 103322002, 103323133, SHT, 103323576, 103325757, 103325763, 103325765, 103328190, 103328191, 103328213, 103328214, 103328216, 103330639, 103330667, 103335795, 103339039.
  p-Coumaroyl quinic acid => Chlorogenate. p-Coumaroyl quinic acid + [Reduced NADPH---hemoprotein reductase] + Oxygen <=> Chlorogenate + [Oxidized NADPH---hemoprotein reductase] + H2O (R04342, EC 1.14.14.96). Catalysed by 5-O-(4-coumaroyl)-D-quinate 3'-monooxygenase: 103319005, 103319006, 103319007.
  Chlorogenate => Caffeoyl-CoA. Caffeoyl-CoA + Quinate <=> CoA + Chlorogenate (R01945, EC 2.3.1.133). Catalysed by shikimate O-hydroxycinnamoyltransferase: GLC, 103321906, 103321939, 103321941, 103321944, 103321945, 103321947, 103322001, 103322002, 103323133, SHT, 103323576, 103325757, 103325763, 103325765, 103328190, 103328191, 103328213, 103328214, 103328216, 103330639, 103330667, 103335795, 103339039.

Compounds on the reference map, across all species
p-Coumaroyl-CoA; Caffeoyl-CoA; Feruloyl-CoA; Cinnamoyl-CoA; Chlorogenate; Pinosylvin; 4-Coumaroylshikimate; Resveratrol; Piceatannol; Pterostilbene; 5-O-Caffeoylshikimic acid; Curcumin; [6]-Gingerol; p-Coumaroyl quinic acid; p-Coumaroyl-diketide-CoA; Feruloyl-diketide-CoA; Demethoxycurcumin; Bisdemethoxycurcumin; 1-(4-Hydroxyphenyl)-1-decene-3,5-dione; 1-(3,4-Dihydroxyphenyl)-1-decene-3,5-dione; 1-Dehydro-[6]-gingerdione; 5-Hydroxy-1-(4-hydroxyphenyl)-3-decanone; 1-(3,4-Dihydroxyphenyl)-5-hydroxy-3-decanone; Curcumin monoglucoside; Curcumin diglucoside

The pathway described above: Stilbenoid, diarylheptanoid and gingerol biosynthesis - Prunus mume (Japanese apricot)
KEGG pathway pmum00945
Class: Metabolism > Biosynthesis of other secondary metabolites

Stilbenoids are a group of phenolic compounds, biosynthetically interrelated through their common origin from a C6-C2-C6 intermediate, such as resveratol found in grapes. Stilbenoids can also exist as glycosides (e.g., piceid). Combretastatins are potentially useful stilbenoid natural products with known antitumor activity. Diarylheptanoid is a compound group having phenyl rings at 1,7 positions of n-heptane (C6-C7-C6), such as curcumin found in the ginger family. [6]-Gingerol is a major active component of ginger and has diverse pharmacologic effects.

Related pathways
  Phenylpropanoid biosynthesis
